UMP biosynthesis via de novo pathway in Pantoea cypripedii

Class: Pyrimidine metabolism. Proteins placed by automatic annotation (unreviewed entries).

Sub-pathway: (S)-dihydroorotate from bicarbonate
Step 1 of 3: carbamoyl-phosphate synthase (glutamine-hydrolyzing) (EC 6.3.5.5); glutaminase (EC 3.5.1.2). Genes: carA (HA50_03290, A0A1X1ER52)
  hydrogencarbonate + L-glutamine + 2 ATP + H2O = carbamoyl phosphate + L-glutamate + 2 ADP + phosphate + 2 H(+) [RHEA:18633]
  L-glutamine + H2O = L-glutamate + NH4(+) [RHEA:15889]
Step 1 of 3: carbamoyl-phosphate synthase (glutamine-hydrolyzing) (EC 6.3.5.5); carbamoyl-phosphate synthase (ammonia) (EC 6.3.4.16). Genes: carB (HA50_03295, A0A1X1EQZ8)
  hydrogencarbonate + L-glutamine + 2 ATP + H2O = carbamoyl phosphate + L-glutamate + 2 ADP + phosphate + 2 H(+) [RHEA:18633]
  hydrogencarbonate + NH4(+) + 2 ATP = carbamoyl phosphate + 2 ADP + phosphate + 2 H(+) [RHEA:18029]
Step 2 of 3: aspartate carbamoyltransferase (EC 2.1.3.2). Genes: pyrB (HA50_02745, A0A1X1EQQ5)
  carbamoyl phosphate + L-aspartate = N-carbamoyl-L-aspartate + phosphate + H(+) [RHEA:20013]
Step 3 of 3: dihydroorotase (EC 3.5.2.3). Genes: pyrC (HA50_07560, A0A1X1ET66)
  (S)-dihydroorotate + H2O = N-carbamoyl-L-aspartate + H(+) [RHEA:24296]

Sub-pathway: orotate from (S)-dihydroorotate (quinone route)
Step 1 of 1: dihydroorotate dehydrogenase (quinone) (EC 1.3.5.2). Genes: pyrD (HA50_06800, A0A1X1ESZ6)
  (S)-dihydroorotate + a quinone = orotate + a quinol [RHEA:30187]

Sub-pathway: UMP from orotate
Step 1 of 2: orotate phosphoribosyltransferase (EC 2.4.2.10). Genes: pyrE (HA50_20135, A0A1X1F054)
  orotidine 5'-phosphate + diphosphate = orotate + 5-phospho-alpha-D-ribose 1-diphosphate [RHEA:10380]
Step 2 of 2: orotidine-5'-phosphate decarboxylase (EC 4.1.1.23). Genes: pyrF (HA50_10465, A0A1X1EUW2)
  orotidine 5'-phosphate + H(+) = UMP + CO2 [RHEA:11596]
